# Streptomycin biosynthesis - Bordetella bronchialis
KEGG pathway bbro00521
Organism: Bordetella bronchialis (Prokaryotes > Bacteria > Betaproteobacteria > Bordetella)
Projected from a reference pathway through KEGG orthologs, so not all of it need apply to this organism.
Class: Metabolism > Biosynthesis of other secondary metabolites

Streptomycin is an aminocyclitol-aminoglycoside antibiotic produced by Streptomyces griseus. Streptomycin consists of aminocyclitol (streptidine), 6-deoxyhexose (streptose), and N-methyl-L-glucosamine moieties, which are formed by independent biosynthetic pathways. All of the moieties are derived from D-glucose. The streptidine moiety is synthesized via myo-inositol, which is then oxidized at C-1 and transaminated to give scyllo-inosamine. After phosphorylation, the compound is transamidinated by arginine. The same procedure is repeated at the C-3 position. The streptose moiety is made from D-glucose via a dTDP-glucose pathway. The exact biosynthetic route for the N-methyl-L-glucosamine moiety is unknown, though the biosynthetic gene cluster have been proposed.

dTDP-L-Rha biosynthesis, Glc-1P => dTDP-L-Rha (module M00793, complete in this genome):
1) D-Glucose 1-phosphate => dTDP-glucose. dTTP + D-Glucose 1-phosphate <=> Diphosphate + dTDP-glucose (R02328, EC 2.7.7.24). Catalysed by glucose-1-phosphate thymidylyltransferase: BAU06_24845.
2) dTDP-glucose => dTDP-4-oxo-6-deoxy-D-glucose. dTDP-glucose <=> dTDP-4-oxo-6-deoxy-D-glucose + H2O (R06513, EC 4.2.1.46). Catalysed by dTDP-glucose 4,6-dehydratase: BAU06_24855.
3) dTDP-4-oxo-6-deoxy-D-glucose <=> dTDP-4-dehydro-beta-L-rhamnose (R06514, EC 5.1.3.13). Catalysed by dTDP-4-dehydrorhamnose 3,5-epimerase: BAU06_24780.
4) dTDP-4-dehydro-beta-L-rhamnose => dTDP-L-rhamnose. dTDP-L-rhamnose + NADP+ <=> dTDP-4-dehydro-beta-L-rhamnose + NADPH + H+ (R02777, EC 1.1.1.133). Catalysed by dTDP-4-dehydrorhamnose reductase: BAU06_24850.

Further reactions:
- D-Glucose 1-phosphate <=> D-Glucose 6-phosphate (R08639, EC 5.4.2.2). Catalysed by phosphomannomutase / phosphoglucomutase: BAU06_02580, BAU06_07550.
- 1D-myo-Inositol 3-phosphate => myo-Inositol. 1D-myo-Inositol 3-phosphate + H2O <=> myo-Inositol + Orthophosphate (R01187, EC 3.1.3.25). Catalysed by myo-inositol-1(or 4)-monophosphatase: BAU06_07125, BAU06_20270.

Compounds on the reference map, across all species:
D-Glucose; D-Glucose 6-phosphate; D-Glucose 1-phosphate; myo-Inositol; Streptomycin; dTDP-4-dehydro-beta-L-rhamnose; 2,4,6/3,5-Pentahydroxycyclohexanone; dTDP-glucose; Streptidine 6-phosphate; Streptomycin 6-phosphate; 1-Amino-1-deoxy-scyllo-inositol; Dihydrostreptomycin 6-phosphate; 1-Amino-1-deoxy-scyllo-inositol 4-phosphate; 1-Guanidino-1-deoxy-scyllo-inositol 4-phosphate; 1D-1-Guanidino-3-amino-1,3-dideoxy-scyllo-inositol; dTDP-L-rhamnose; dTDP-L-dihydrostreptose; 1D-myo-Inositol 3-phosphate; 1-Guanidino-1-deoxy-scyllo-inositol; 1D-1-Guanidino-1-deoxy-3-dehydro-scyllo-inositol; O-(1->4)-alpha-L-Dihydrostreptosyl-streptidine 6-phosphate; NDP-N-methyl-L-glucosamine; N1-Amidinostreptamine 6-phosphate; dTDP-4-oxo-6-deoxy-D-glucose

Modules complete in this genome:
- dTDP-L-Rha biosynthesis, Glc-1P => dTDP-L-Rha (M00793)

Related pathways:
- Polyketide sugar unit biosynthesis
